A KEGG organism pathway
Organism: Candidatus Protofrankia datiscae (Prokaryotes > Bacteria > Actinomycetota > Protofrankia)
Projected from a reference pathway through KEGG orthologs, so not all of it need apply to this organism.

Reaction sequence 1 (genes listed for only part of it):
Step 1: Sulfate <=> Adenylyl sulfate. ATP + Sulfate <=> Diphosphate + Adenylyl sulfate (R00529, EC 2.7.7.4). Catalysed by sulfate adenylyltransferase subunit 1: FsymDg_1844; sulfate adenylyltransferase subunit 2: FsymDg_1843; sulfate adenylyltransferase: FsymDg_1841.
Step 2: Adenylyl sulfate => 3'-Phosphoadenylyl sulfate. Reaction R00509. No gene is listed for this step.
Step 3: 3'-Phosphoadenylyl sulfate => Sulfite. Thioredoxin + 3'-Phosphoadenylyl sulfate <=> Thioredoxin disulfide + Sulfite + Adenosine 3',5'-bisphosphate (R02021, EC 1.8.4.8). Catalysed by phosphoadenosine phosphosulfate reductase: FsymDg_4016.
Step 4: Sulfite <=> Hydrogen sulfide. Hydrogen sulfide + 6 Oxidized ferredoxin + 3 H2O <=> Sulfite + 6 Reduced ferredoxin + 6 H+ (R00859, EC 1.8.7.1). Catalysed by sulfite reductase (ferredoxin): FsymDg_4018.

Further reactions:
3'-Phosphoadenylyl sulfate => Adenylyl sulfate. 3'-Phosphoadenylyl sulfate + H2O <=> Adenylyl sulfate + Orthophosphate (R00508, EC 3.1.3.7). Catalysed by 3'(2'), 5'-bisphosphate nucleotidase: FsymDg_1842; bifunctional oligoribonuclease and PAP phosphatase NrnA: FsymDg_3637.
O-Succinyl-L-homoserine + Hydrogen sulfide => Succinate + L-Homocysteine. O-Succinyl-L-homoserine + Hydrogen sulfide <=> L-Homocysteine + Succinate (R01288, EC 2.5.1.48). Catalysed by cystathionine gamma-synthase: FsymDg_0713.
Thiosulfate => Sulfite. Thiosulfate + Cyanide ion <=> Sulfite + Thiocyanate (R01931, EC 2.8.1.1). Catalysed by thiosulfate/3-mercaptopyruvate sulfurtransferase: FsymDg_1738, FsymDg_4088.
L-Homoserine => O-Succinyl-L-homoserine. Succinyl-CoA + L-Homoserine <=> CoA + O-Succinyl-L-homoserine (R01777, EC 2.3.1.46). Catalysed by homoserine O-acetyltransferase/O-succinyltransferase: FsymDg_3573.
Alkanesulfonate => Sulfite. Alkanesulfonate + Reduced FMN + Oxygen <=> Aldehyde + FMN + Sulfite + H2O (R07210, EC 1.14.14.5). Catalysed by FMN reductase: FsymDg_0265; alkanesulfonate monooxygenase: FsymDg_0260, FsymDg_3407.
Dimethyl sulfone => Methanesulfonic acid. Dimethyl sulfone + 2 Reduced FMN + 2 Oxygen <=> Methanesulfonic acid + Formaldehyde + 2 FMN + 2 H2O (R10203, EC 1.14.14.35). Catalysed by dimethylsulfone monooxygenase: FsymDg_3411.
Methanesulfonic acid => Sulfite. Methanesulfonic acid + Reduced FMN + Oxygen <=> FMN + Sulfite + H2O + Formaldehyde (R10206, EC 1.14.14.34, 1.14.14.5). Catalysed by FMN reductase: FsymDg_0265; alkanesulfonate monooxygenase: FsymDg_0260, FsymDg_3407.

Other genes on the map:
FsymDg_0264: aliphatic sulfonates family ABC transporter, periplasmic ligand-binding protein [K15553]
FsymDg_1852: NMT1/THI5 like domain-containing protein [K15553]
FsymDg_3651: aliphatic sulfonates family ABC transporter, periplasmic ligand-binding protein [K15553]
FsymDg_0263: ABC-type transporter, integral membrane subunit [K15554]
FsymDg_1851: ABC-type transporter, integral membrane subunit [K15554]
FsymDg_3649: ABC-type transporter, integral membrane subunit [K15554]
FsymDg_0262: Taurine-transporting ATPase [K15555; EC 7.6.2.14]
FsymDg_1853: Fe(3+)-transporting ATPase [K15555; EC 7.6.2.14]
FsymDg_3650: Taurine-transporting ATPase [K15555; EC 7.6.2.14]

Name of this pathway: Sulfur metabolism - Candidatus Protofrankia datiscae
KEGG pathway fsy00920
Class: Metabolism > Energy metabolism
